One subsystem of EMBL GEMs Bartonella alsatica IBS 382, a genome-scale metabolic model of Bartonella alsatica IBS 382: 43 reactions and 32 genes.
The model file names no subsystems; reactions are grouped by the subsystem or pathway that their identifiers have in BiGG, VMH, KEGG or MetaCyc, so a group may be only a fragment of its pathway.

1. 6 Phospho D gluconate transport inout via proton symport
   H+ [extracellular space] + 6-Phospho-D-gluconate [extracellular space] ⇌ 6-Phospho-D-gluconate [cytosol] + H+ [cytosol]

2. Adenosine transport in via proton symport
   Adenosine [extracellular space] + H+ [extracellular space] → Adenosine [cytosol] + H+ [cytosol]

3. Agmatine/putrescine antiporter (periplasm)
   Putrescine [cytosol] + Agmatine [periplasm] ⇌ Agmatine [cytosol] + Putrescine [periplasm]
   Genes: WP_005866028.1

4. L-alanine transport via ABC system
   ATP [cytosol] + H2O [cytosol] + L-Alanine [extracellular space] → ADP [cytosol] + L-Alanine [cytosol] + H+ [cytosol] + Phosphate [cytosol]
   Genes: WP_005865479.1 and WP_005865480.1 and WP_005865482.1 and WP_005865483.1 and WP_005865485.1

5. L asparagine reversible transport via proton symport
   L-Asparagine [extracellular space] + H+ [extracellular space] ⇌ L-Asparagine [cytosol] + H+ [cytosol]

6. L-aspartate transport via ABC system, EC 3.6.3.21
   ATP [cytosol] + H2O [cytosol] + L-Aspartate [extracellular space] → ADP [cytosol] + L-Aspartate [cytosol] + H+ [cytosol] + Phosphate [cytosol]
   Genes: WP_005865034.1 and WP_005865035.1 and WP_005865037.1 and WP_005865038.1

7. Citrate transport in via Ni complex
   Citrate [extracellular space] + H+ [extracellular space] + Nickel [extracellular space] → Citrate [cytosol] + H+ [cytosol] + Nickel [cytosol]

8. Citrate transport in via Zn complex
   Citrate [extracellular space] + H+ [extracellular space] + Zinc [extracellular space] → Citrate [cytosol] + H+ [cytosol] + Zinc [cytosol]

9. Cobalt transport via ABC system
   ATP [cytosol] + H2O [cytosol] + Co2+ [extracellular space] → ADP [cytosol] + Co2+ [cytosol] + H+ [cytosol] + Phosphate [cytosol]
   Genes: WP_005866024.1 and WP_005866026.1

10. D-alanine transport via proton symport
   D-Alanine [extracellular space] + H+ [extracellular space] ⇌ D-Alanine [cytosol] + H+ [cytosol]
   Genes: WP_005864973.1

11. Dodecanoate transport via proton symport
   Dodecanoate (n-C12:0) [periplasm] + H+ [periplasm] → Dodecanoate (n-C12:0) [cytosol] + H+ [cytosol]

12. Dipeptide transport via ABC system  cgly
   ATP [cytosol] + H2O [cytosol] + Cys-Gly [extracellular space] → ADP [cytosol] + Cys-Gly [cytosol] + H+ [cytosol] + Phosphate [cytosol]

13. D-serine transport via proton symport
   H+ [extracellular space] + D-Serine [extracellular space] ⇌ H+ [cytosol] + D-Serine [cytosol]
   Genes: WP_005864973.1

14. Iron (II) transport via ABC system
   ATP [cytosol] + H2O [cytosol] + Fe2+ [extracellular space] → ADP [cytosol] + Fe2+ [cytosol] + H+ [cytosol] + Phosphate [cytosol]
   Genes: WP_005866255.1

15. D-fructose transport via PEP:Pyr PTS
   Phosphoenolpyruvate [cytosol] + D-Fructose [extracellular space] → D-Fructose 1-phosphate [cytosol] + Pyruvate [cytosol]
   Genes: WP_005866487.1

16. L-glutamate transport via ABC system, EC 3.6.3.21
   ATP [cytosol] + H2O [cytosol] + L-Glutamate [extracellular space] → ADP [cytosol] + L-Glutamate [cytosol] + H+ [cytosol] + Phosphate [cytosol]
   Genes: WP_005865034.1 and WP_005865035.1 and WP_005865037.1 and WP_005865038.1

17. Na+/glutamate symport
   L-Glutamate [extracellular space] + Sodium [extracellular space] → L-Glutamate [cytosol] + Sodium [cytosol]
   Genes: WP_005865935.1

18. Sn-Glycerol 3-phosphate transport via ABC system, EC 3.6.3.20
   ATP [cytosol] + H2O [cytosol] + Glycerol 3-phosphate [extracellular space] → ADP [cytosol] + Glycerol 3-phosphate [cytosol] + H+ [cytosol] + Phosphate [cytosol]
   Genes: WP_005866198.1 and WP_005866199.1 and WP_005866201.1 and WP_005866203.1

19. Glycerol-3-phosphate : phosphate antiporter
   Phosphate [cytosol] + Glycerol 3-phosphate [extracellular space] → Glycerol 3-phosphate [cytosol] + Phosphate [extracellular space]

20. Hexadecanoate transport via proton symport
   H+ [periplasm] + Hexadecanoate (n-C16:0) [periplasm] → H+ [cytosol] + Hexadecanoate (n-C16:0) [cytosol]

21. L histidine reversible transport via proton symport
   H+ [extracellular space] + L-Histidine [extracellular space] ⇌ H+ [cytosol] + L-Histidine [cytosol]
   Genes: WP_005866028.1

22. L-isoleucine transport via ABC system
   ATP [cytosol] + H2O [cytosol] + L-Isoleucine [extracellular space] → ADP [cytosol] + H+ [cytosol] + L-Isoleucine [cytosol] + Phosphate [cytosol]
   Genes: WP_005865479.1 and WP_005865480.1 and WP_005865482.1 and WP_005865483.1 and WP_005865485.1

23. Inositol transport in via proton symport
   H+ [extracellular space] + Myo-Inositol [extracellular space] ⇌ H+ [cytosol] + Myo-Inositol [cytosol]

24. Isethionate transport via ABC system
   ATP [cytosol] + H2O [cytosol] + Isethionate [extracellular space] → ADP [cytosol] + H+ [cytosol] + Phosphate [cytosol] + Isethionate [cytosol]

25. L-leucine transport via ABC system
   ATP [cytosol] + H2O [cytosol] + L-Leucine [extracellular space] → ADP [cytosol] + H+ [cytosol] + L-Leucine [cytosol] + Phosphate [cytosol]
   Genes: WP_005865479.1 and WP_005865480.1 and WP_005865482.1 and WP_005865483.1 and WP_005865485.1

26. L lysine transport out via proton antiport reversible
   L-Lysine [cytosol] + H+ [extracellular space] → H+ [cytosol] + L-Lysine [extracellular space]
   Genes: WP_005866483.1

27. L-methionine transport via ABC system
   ATP [cytosol] + H2O [cytosol] + L-Methionine [extracellular space] → ADP [cytosol] + H+ [cytosol] + L-Methionine [cytosol] + Phosphate [cytosol]
   Genes: WP_005864645.1 and WP_005864647.1 and WP_005864649.1

28. Magnesium transport in/out via permease (no H+)
   Magnesium [extracellular space] → Magnesium [cytosol]
   Genes: WP_005866228.1

29. Sodium proton antiporter (H:NA is 2)
   Sodium [cytosol] + 2 H+ [extracellular space] → 2 H+ [cytosol] + Sodium [extracellular space]
   Genes: WP_005865924.1

30. Octadecanoate transport via proton symport
   H+ [extracellular space] + Octadecanoate (n-C18:0) [extracellular space] → H+ [cytosol] + Octadecanoate (n-C18:0) [cytosol]

31. Octadecanoate transport via proton symport
   H+ [periplasm] + Octadecanoate (n-C18:0) [periplasm] → H+ [cytosol] + Octadecanoate (n-C18:0) [cytosol]

32. Octadecenoate transport via proton symport
   H+ [periplasm] + Octadecenoate (n-C18:1) [periplasm] → H+ [cytosol] + Octadecenoate (n-C18:1) [cytosol]

33. PACt2r
   H+ [extracellular space] + Phenylacetic acid [extracellular space] ⇌ H+ [cytosol] + Phenylacetic acid [cytosol]

34. L phenylalanine reversible transport via proton symport
   H+ [extracellular space] + L-Phenylalanine [extracellular space] ⇌ H+ [cytosol] + L-Phenylalanine [cytosol]
   Genes: WP_005866028.1

35. Phosphate transport via ABC system, EC 3.6.3.27
   ATP [cytosol] + H2O [cytosol] + Phosphate [extracellular space] → ADP [cytosol] + H+ [cytosol] + 2 Phosphate [cytosol]
   Genes: WP_005866087.1 or (WP_005866087.1 and WP_005866089.1 and WP_005866091.1 and WP_005866093.1)

36. Phosphate transport in/out via three Na+ symporter
   3 Sodium [extracellular space] + Phosphate [extracellular space] → 3 Sodium [cytosol] + Phosphate [cytosol]
   Genes: WP_005864862.1

37. SKMt2
   H+ [extracellular space] + Shikimate [extracellular space] ⇌ H+ [cytosol] + Shikimate [cytosol]
   Genes: WP_005865636.1

38. Sulfur diffusion
   Sulfur [extracellular space] ⇌ Sulfur [cytosol]
   Genes: none (spontaneous)

39. Thymine transport inout via proton symport
   H+ [extracellular space] + Thymine [extracellular space] ⇌ H+ [cytosol] + Thymine [cytosol]

40. L tryptophan reversible transport via proton symport
   H+ [extracellular space] + L-Tryptophan [extracellular space] ⇌ H+ [cytosol] + L-Tryptophan [cytosol]
   Genes: WP_005866028.1

41. Tetradecanoate transport via proton symport
   H+ [periplasm] + Tetradecanoate (n-C14:0) [periplasm] → H+ [cytosol] + Tetradecanoate (n-C14:0) [cytosol]

42. L tyrosine reversible transport via proton symport
   H+ [extracellular space] + L-Tyrosine [extracellular space] ⇌ H+ [cytosol] + L-Tyrosine [cytosol]
   Genes: WP_005866028.1

43. L-valine transport via ABC system
   ATP [cytosol] + H2O [cytosol] + L-Valine [extracellular space] → ADP [cytosol] + H+ [cytosol] + Phosphate [cytosol] + L-Valine [cytosol]
   Genes: WP_005865479.1 and WP_005865480.1 and WP_005865482.1 and WP_005865483.1 and WP_005865485.1

Subsystem: Transport